EMBL GEMs Pseudoalteromonas byunsanensis JCM 12483: 4 hydroxyphenylacetate catabolism
Organism: Pseudoalteromonas byunsanensis JCM 12483
5 reactions and 2 genes.
The model file names no subsystems; reactions are grouped by the subsystem or pathway that their identifiers have in BiGG, VMH, KEGG or MetaCyc, so a group may be only a fragment of its pathway.

reaction | equation | compartment | EC | gene rule | PMID
4 hydroxyphenylacetate 3 monooxygenase FADH2 | FADH2 + O2 + 4-Hydroxyphenylacetate => FAD + H2O + 3-4-Dihydroxyphenylacetate | cytosol | 1.14.14.9 | - | -
3 4 dihydroxyphenylacetate 2 3 dioxygenase | O2 + 3-4-Dihydroxyphenylacetate => H+ + 2-Hydroxy-5-carboxymethylmuconate-Semialdehyde | cytosol | 1.13.11.15 | - | -
4 carboxy 2 hydroxymuconate 6 semialdehyde dehydrogenase | H2O + NAD+ + 2-Hydroxy-5-carboxymethylmuconate-Semialdehyde => 2 H+ + NADH + 5-Carboxymethyl-2-hydroxymuconate | cytosol | 1.2.1.60 | WP_070990735.1 | -
5 carboxymethyl 2 hydroxymuconate delta isomerase | 5-Carboxymethyl-2-hydroxymuconate => 5-Carboxy-2-oxohept-3-enedioate | cytosol | 5.3.3.10 | - | -
5 carboxy 2 oxohept 3 enedioate decarboxylation | H+ + 5-Carboxy-2-oxohept-3-enedioate => CO2 + 2-Hydroxyhepta-2-4-dienedioate | cytosol | - | WP_070992643.1 | -

Genes: WP_070990735.1, WP_070992643.1